MapMan bin: Redox homeostasis > thiol-based redox regulation > thioredoxin reductase activities > ferredoxin-dependent thioredoxin reductase (FTR) complex > subunit alpha
Species: Olea europaea
Database: MapMan bin assignment (PLAZA 5.0)
Identifier: 10.4.1.2.1
Parent bin: Redox homeostasis > thiol-based redox regulation > thioredoxin reductase activities > ferredoxin-dependent thioredoxin reductase (FTR) complex

Genes assigned to this bin (3):
- Oeu006561.1
- Oeu049005.1
- Oeu049492.1
